Organism: Phytohabitans suffuscus. Proteins placed by automatic annotation (unreviewed entries).

Sub-pathway: dUMP from dCTP
Step 1 of 1: dCTP deaminase (dUMP-forming) (EC 3.5.4.30). Genes: dcd (Psuf_031760, A0A6F8YIK4)
  dCTP + 2 H2O = dUMP + NH4(+) + diphosphate [RHEA:19205]

Sub-pathway: dUMP from dCTP (dUTP route)
Step 2 of 2: dUTP diphosphatase (EC 3.6.1.23). Genes: dut (Psuf_051670, A0A6F8YP45)
  dUTP + H2O = dUMP + diphosphate + H(+) [RHEA:10248]

Pathway: dUMP biosynthesis (pyrimidine metabolism) in Phytohabitans suffuscus.
